# Fatty acid degradation - Solanum pennellii
KEGG pathway spen00071
Organism: Solanum pennellii (Eukaryotes > Plants > Eudicots > Nightshade family)
The steps and any description are KEGG's general ones. This genome's genes are matched to them by orthology.
Class: Metabolism > Lipid metabolism

## beta-Oxidation (module M00087, complete in this genome)
(1) Palmitoyl-CoA => trans-Hexadec-2-enoyl-CoA. Palmitoyl-CoA + FAD <=> trans-Hexadec-2-enoyl-CoA + FADH2 (R01279, EC 1.3.3.6, 1.3.8.7). Catalysed by acyl-CoA oxidase: 107002420, 107018106, 107027356, 107028569, 107031900, 107031907; acyl-CoA dehydrogenase: 107005202, 107020529.
(2) trans-Hexadec-2-enoyl-CoA <=> (S)-3-Hydroxyhexadecanoyl-CoA. (S)-3-Hydroxyhexadecanoyl-CoA <=> trans-Hexadec-2-enoyl-CoA + H2O (R04738, EC 4.2.1.17). Catalysed by enoyl-CoA hydratase: 107008002; enoyl-CoA hydratase/3-hydroxyacyl-CoA dehydrogenase: 107007255, 107007290, 107023510, 107026420, 107027206, 107027328, 107028200.
(3) (S)-3-Hydroxyhexadecanoyl-CoA <=> 3-Oxopalmitoyl-CoA. (S)-3-Hydroxyhexadecanoyl-CoA + NAD+ <=> 3-Oxopalmitoyl-CoA + NADH + H+ (R04737, EC 1.1.1.211, 1.1.1.35). Catalysed by enoyl-CoA hydratase/3-hydroxyacyl-CoA dehydrogenase: 107007255, 107007290, 107023510, 107026420, 107027206, 107027328, 107028200.
(4) 3-Oxopalmitoyl-CoA <=> Tetradecanoyl-CoA + Acetyl-CoA. Tetradecanoyl-CoA + Acetyl-CoA <=> CoA + 3-Oxopalmitoyl-CoA (R03991, EC 2.3.1.16). Catalysed by acetyl-CoA acyltransferase 1: 107029325, 107031453.
(5) Tetradecanoyl-CoA => trans-Tetradec-2-enoyl-CoA. Tetradecanoyl-CoA + FAD <=> trans-Tetradec-2-enoyl-CoA + FADH2 (R03990, EC 1.3.3.6, 1.3.8.7). Catalysed by acyl-CoA oxidase: 107002420, 107018106, 107027356, 107028569, 107031900, 107031907; acyl-CoA dehydrogenase: 107005202, 107020529.
(6) trans-Tetradec-2-enoyl-CoA <=> (S)-3-Hydroxytetradecanoyl-CoA. (S)-3-Hydroxytetradecanoyl-CoA <=> trans-Tetradec-2-enoyl-CoA + H2O (R04740, EC 4.2.1.17). Catalysed by enoyl-CoA hydratase: 107008002; enoyl-CoA hydratase/3-hydroxyacyl-CoA dehydrogenase: 107007255, 107007290, 107023510, 107026420, 107027206, 107027328, 107028200.
(7) (S)-3-Hydroxytetradecanoyl-CoA <=> 3-Oxotetradecanoyl-CoA. (S)-3-Hydroxytetradecanoyl-CoA + NAD+ <=> 3-Oxotetradecanoyl-CoA + NADH (R04739, EC 1.1.1.211, 1.1.1.35). Catalysed by enoyl-CoA hydratase/3-hydroxyacyl-CoA dehydrogenase: 107007255, 107007290, 107023510, 107026420, 107027206, 107027328, 107028200.
(8) 3-Oxotetradecanoyl-CoA <=> Lauroyl-CoA + Acetyl-CoA. Lauroyl-CoA + Acetyl-CoA <=> CoA + 3-Oxotetradecanoyl-CoA (R03858, EC 2.3.1.16). Catalysed by acetyl-CoA acyltransferase 1: 107029325, 107031453.
(9) Lauroyl-CoA => 2-trans-Dodecenoyl-CoA. Lauroyl-CoA + FAD <=> 2-trans-Dodecenoyl-CoA + FADH2 (R03857, EC 1.3.3.6, 1.3.8.7). Catalysed by acyl-CoA oxidase: 107002420, 107018106, 107027356, 107028569, 107031900, 107031907; acyl-CoA dehydrogenase: 107005202, 107020529.
(10) 2-trans-Dodecenoyl-CoA <=> (S)-3-Hydroxydodecanoyl-CoA. (S)-3-Hydroxydodecanoyl-CoA <=> 2-trans-Dodecenoyl-CoA + H2O (R04170, EC 4.2.1.17). Catalysed by enoyl-CoA hydratase: 107008002; enoyl-CoA hydratase/3-hydroxyacyl-CoA dehydrogenase: 107007255, 107007290, 107023510, 107026420, 107027206, 107027328, 107028200.
(11) (S)-3-Hydroxydodecanoyl-CoA <=> 3-Oxododecanoyl-CoA. (S)-3-Hydroxydodecanoyl-CoA + NAD+ <=> 3-Oxododecanoyl-CoA + NADH + H+ (R04741, EC 1.1.1.211, 1.1.1.35). Catalysed by enoyl-CoA hydratase/3-hydroxyacyl-CoA dehydrogenase: 107007255, 107007290, 107023510, 107026420, 107027206, 107027328, 107028200.
(12) 3-Oxododecanoyl-CoA <=> Decanoyl-CoA + Acetyl-CoA. Decanoyl-CoA + Acetyl-CoA <=> CoA + 3-Oxododecanoyl-CoA (R04742, EC 2.3.1.16). Catalysed by acetyl-CoA acyltransferase 1: 107029325, 107031453.
(13) Decanoyl-CoA => trans-Dec-2-enoyl-CoA. Decanoyl-CoA + FAD <=> trans-Dec-2-enoyl-CoA + FADH2 (R04754, EC 1.3.3.6, 1.3.8.7). Catalysed by acyl-CoA oxidase: 107002420, 107018106, 107027356, 107028569, 107031900, 107031907; acyl-CoA dehydrogenase: 107005202, 107020529.
(14) trans-Dec-2-enoyl-CoA <=> (S)-Hydroxydecanoyl-CoA. (S)-Hydroxydecanoyl-CoA <=> trans-Dec-2-enoyl-CoA + H2O (R04744, EC 4.2.1.17). Catalysed by enoyl-CoA hydratase: 107008002; enoyl-CoA hydratase/3-hydroxyacyl-CoA dehydrogenase: 107007255, 107007290, 107023510, 107026420, 107027206, 107027328, 107028200.
(15) (S)-Hydroxydecanoyl-CoA <=> 3-Oxodecanoyl-CoA. (S)-Hydroxydecanoyl-CoA + NAD+ <=> 3-Oxodecanoyl-CoA + NADH + H+ (R04743, EC 1.1.1.211, 1.1.1.35). Catalysed by enoyl-CoA hydratase/3-hydroxyacyl-CoA dehydrogenase: 107007255, 107007290, 107023510, 107026420, 107027206, 107027328, 107028200.
(16) 3-Oxodecanoyl-CoA <=> Octanoyl-CoA + Acetyl-CoA. Octanoyl-CoA + Acetyl-CoA <=> CoA + 3-Oxodecanoyl-CoA (R03778, EC 2.3.1.16). Catalysed by acetyl-CoA acyltransferase 1: 107029325, 107031453.
(17) Octanoyl-CoA => trans-Oct-2-enoyl-CoA. Octanoyl-CoA + FAD <=> trans-Oct-2-enoyl-CoA + FADH2 (R03777, EC 1.3.3.6, 1.3.8.7). Catalysed by acyl-CoA oxidase: 107002420, 107018106, 107027356, 107028569, 107031900, 107031907; acyl-CoA dehydrogenase: 107005202, 107020529.
(18) trans-Oct-2-enoyl-CoA <=> (S)-3-Hydroxyoctanoyl-CoA. (S)-3-Hydroxyoctanoyl-CoA <=> trans-Oct-2-enoyl-CoA + H2O (R04746, EC 4.2.1.17). Catalysed by enoyl-CoA hydratase: 107008002; enoyl-CoA hydratase/3-hydroxyacyl-CoA dehydrogenase: 107007255, 107007290, 107023510, 107026420, 107027206, 107027328, 107028200.
(19) (S)-3-Hydroxyoctanoyl-CoA <=> 3-Oxooctanoyl-CoA. (S)-3-Hydroxyoctanoyl-CoA + NAD+ <=> 3-Oxooctanoyl-CoA + NADH + H+ (R04745, EC 1.1.1.211, 1.1.1.35). Catalysed by enoyl-CoA hydratase/3-hydroxyacyl-CoA dehydrogenase: 107007255, 107007290, 107023510, 107026420, 107027206, 107027328, 107028200.
(20) 3-Oxooctanoyl-CoA <=> Hexanoyl-CoA + Acetyl-CoA. Hexanoyl-CoA + Acetyl-CoA <=> CoA + 3-Oxooctanoyl-CoA (R04747, EC 2.3.1.16). Catalysed by acetyl-CoA acyltransferase 1: 107029325, 107031453.
(21) Hexanoyl-CoA => trans-Hex-2-enoyl-CoA. Hexanoyl-CoA + FAD <=> trans-Hex-2-enoyl-CoA + FADH2 (R04751, EC 1.3.3.6, 1.3.8.7). Catalysed by acyl-CoA oxidase: 107002420, 107018106, 107027356, 107028569, 107031900, 107031907; acyl-CoA dehydrogenase: 107005202, 107020529.
(22) trans-Hex-2-enoyl-CoA <=> (S)-Hydroxyhexanoyl-CoA. (S)-Hydroxyhexanoyl-CoA <=> trans-Hex-2-enoyl-CoA + H2O (R04749, EC 4.2.1.17). Catalysed by enoyl-CoA hydratase: 107008002; enoyl-CoA hydratase/3-hydroxyacyl-CoA dehydrogenase: 107007255, 107007290, 107023510, 107026420, 107027206, 107027328, 107028200.
(23) (S)-Hydroxyhexanoyl-CoA <=> 3-Oxohexanoyl-CoA. (S)-Hydroxyhexanoyl-CoA + NAD+ <=> 3-Oxohexanoyl-CoA + NADH + H+ (R04748, EC 1.1.1.211, 1.1.1.35). Catalysed by enoyl-CoA hydratase/3-hydroxyacyl-CoA dehydrogenase: 107007255, 107007290, 107023510, 107026420, 107027206, 107027328, 107028200.
(24) 3-Oxohexanoyl-CoA <=> Butanoyl-CoA + Acetyl-CoA. Acetyl-CoA + Butanoyl-CoA <=> CoA + 3-Oxohexanoyl-CoA (R01177, EC 2.3.1.16, 2.3.1.9). Catalysed by acetyl-CoA C-acetyltransferase: 107015736, 107020929, 107026360; acetyl-CoA acyltransferase 1: 107029325, 107031453.
(25) Butanoyl-CoA => Crotonoyl-CoA. Butanoyl-CoA + FAD <=> FADH2 + Crotonoyl-CoA (R01175, EC 1.3.3.6, 1.3.8.7). Catalysed by acyl-CoA oxidase: 107002420, 107018106, 107027356, 107028569, 107031900, 107031907; acyl-CoA dehydrogenase: 107005202, 107020529.
(26) Crotonoyl-CoA <=> (S)-3-Hydroxybutanoyl-CoA. (S)-3-Hydroxybutanoyl-CoA <=> Crotonoyl-CoA + H2O (R03026, EC 4.2.1.17). Catalysed by enoyl-CoA hydratase: 107008002; enoyl-CoA hydratase/3-hydroxyacyl-CoA dehydrogenase: 107007255, 107007290, 107023510, 107026420, 107027206, 107027328, 107028200.
(27) (S)-3-Hydroxybutanoyl-CoA <=> Acetoacetyl-CoA. (S)-3-Hydroxybutanoyl-CoA + NAD+ <=> Acetoacetyl-CoA + NADH + H+ (R01975, EC 1.1.1.35). Catalysed by enoyl-CoA hydratase/3-hydroxyacyl-CoA dehydrogenase: 107007255, 107007290, 107023510, 107026420, 107027206, 107027328, 107028200.
(28) Acetoacetyl-CoA <=> Acetyl-CoA. 2 Acetyl-CoA <=> CoA + Acetoacetyl-CoA (R00238, EC 2.3.1.16, 2.3.1.9). Catalysed by acetyl-CoA C-acetyltransferase: 107015736, 107020929, 107026360; acetyl-CoA acyltransferase 1: 107029325, 107031453.

## Further reactions
- Hexadecanoic acid <=> Palmitoyl-CoA. ATP + Hexadecanoic acid + CoA <=> AMP + Palmitoyl-CoA + Diphosphate (R01280, EC 6.2.1.3). Catalysed by long-chain-fatty-acid---CoA ligase: 107002128, 107004496, 107004729, 107005444, 107007730, 107007842, 107025841, 107027345, 107028602, 107029290, 107031114.
- cis,cis-3,6-Dodecadienoyl-CoA <=> trans,cis-Lauro-2,6-dienoyl-CoA (R04756, EC 5.3.3.8). Catalysed by Delta3-Delta2-enoyl-CoA isomerase: 107008484, 107019918, 107019994, 107021318.
- Primary alcohol <=> Aldehyde. Primary alcohol + NAD+ <=> Aldehyde + NADH + H+ (R00623, EC 1.1.1.1). Catalysed by alcohol dehydrogenase: 107021143, 107026678, 107031985; S-(hydroxymethyl)glutathione dehydrogenase / alcohol dehydrogenase: 107002967, 107005347, 107012913, 107015605, 107017212, 107017227, 107017243, 107031395; alcohol dehydrogenase class-P: 107016240, 107021143, 107021607, 107026678, 107031985.
- Aldehyde <=> Fatty acid. Aldehyde + NAD+ + H2O <=> Fatty acid + NADH + H+ (R00631, EC 1.2.1.3). Catalysed by aldehyde dehydrogenase (NAD+): 107007514, 107008134, 107008790, 107011414, 107011716, 107014538, 107018675, 107023702, 107028772; aldehyde dehydrogenase family 7 member A1: 107014931.
- Fatty acid => omega-Hydroxy fatty acid. Fatty acid + Oxygen + [Reduced NADPH---hemoprotein reductase] <=> omega-Hydroxy fatty acid + [Oxidized NADPH---hemoprotein reductase] + H2O (R01348, EC 1.14.14.80). Catalysed by long-chain fatty acid omega-monooxygenase: 107021848; long-chain fatty acid omega-monooxygenase: 107030510.

## Compounds on the reference map, across all species
CoA; Acetyl-CoA; Aldehyde; Butanoyl-CoA; Palmitoyl-CoA; Fatty acid; Primary alcohol; Acyl-carrier protein; Hexadecanoic acid; Acetoacetyl-CoA; Reduced rubredoxin; Oxidized rubredoxin; Glutarate; Hexadecanal; Glutaryl-CoA; Long-chain fatty acid; 1-Hexadecanol; Crotonoyl-CoA; (S)-3-Hydroxybutanoyl-CoA; Alkane; Lauroyl-CoA; Octanoyl-CoA; Tetradecanoyl-CoA; L-Palmitoylcarnitine; 2-trans-Dodecenoyl-CoA; omega-Hydroxy fatty acid; (R)-3-Hydroxybutanoyl-CoA; alpha-Hydroxy fatty acid; (S)-3-Hydroxyhexadecanoyl-CoA; 3-Oxopalmitoyl-CoA; (S)-3-Hydroxytetradecanoyl-CoA; 3-Oxotetradecanoyl-CoA; (S)-3-Hydroxydodecanoyl-CoA; 3-Oxododecanoyl-CoA; (S)-Hydroxydecanoyl-CoA; 3-Oxodecanoyl-CoA; (S)-3-Hydroxyoctanoyl-CoA; 3-Oxooctanoyl-CoA; (S)-Hydroxyhexanoyl-CoA; 3-Oxohexanoyl-CoA; Hexanoyl-CoA; trans-Hex-2-enoyl-CoA; trans-Hexadec-2-enoyl-CoA; trans-Tetradec-2-enoyl-CoA; Decanoyl-CoA; trans-Dec-2-enoyl-CoA; trans-Oct-2-enoyl-CoA; trans,cis-Lauro-2,6-dienoyl-CoA; cis,cis-3,6-Dodecadienoyl-CoA; Long-chain acyl-[acyl-carrier protein]

## Modules complete in this genome
- beta-Oxidation, acyl-CoA synthesis (M00086)
- beta-Oxidation (M00087)

## Related pathways
- Citrate cycle (TCA cycle); Fatty acid biosynthesis; Fatty acid elongation; Glycerolipid metabolism; Glyoxylate and dicarboxylate metabolism; Butanoate metabolism
